Glycerol degradation via glycerol kinase pathway in Pseudomonas bharatica CSV86

Class: Polyol metabolism. Proteins placed by automatic annotation (unreviewed entries).

Sub-pathway: sn-glycerol 3-phosphate from glycerol
Step 1 of 1: glycerol kinase (EC 2.7.1.30). Genes: glpK (CSV86_002130, A0A7K4E928)
  glycerol + ATP = sn-glycerol 3-phosphate + ADP + H(+) [RHEA:21644]
